Organism: Mus musculus (translated from human by orthology)
Evidence: text mining, prediction, high-throughput screens or automatic expansion of pathway diagrams; not curated as such by hand

Text-mined or predicted regulation:
- Transcription factors without a cited paper, each regulates transcription of [this gene product]: Ctcf, E2f1, Ets1, Sox2, Stat1, Tfap2c [PAZAR, DoRothEA confidence D]

Target: Ccdc39
Identifier: Q9D5Y1
Protein name: Coiled-coil domain-containing protein 39